Carbohydrate-active enzymes of one genome, by CAZy family (locus or protein name [GenBank protein]).
Glycoside Hydrolases (GH) in 38 proteins; GlycosylTransferases (GT) in 65 proteins; Carbohydrate Esterases (CE) in 4 proteins; Carbohydrate-Binding Modules (CBM) in 10 proteins

GH2 (1): G0D89_21675 [QSL45151.1]
GH3 (2): G0D89_05085 (NagZ) [QSL41940.1]; G0D89_21750 [QSL45163.1]
GH8 (1): G0D89_06395 (BcsZ) [QSL42178.1]
GH13 (2): G0D89_28660 (TreS) [QSL46543.1]; G0D89_28685 (TreY) [QSL46548.1]
GH15 (2): G0D89_28590 [QSL46529.1]; G0D89_11350 [QSL43092.1]
GH23 (4): G0D89_04130 [QSL41763.1]; G0D89_14780 [QSL43747.1]; G0D89_17785 [QSL44427.1]; G0D89_27010 [QSL46246.1]
GH23+CBM50+CBM50 (1): G0D89_05840 [QSL42080.1]
GH24 (1): G0D89_22980 [QSL45387.1]
GH28 (2): G0D89_27450 [QSL46323.1]; G0D89_16050 [QSL44108.1]
GH37 (1): G0D89_18855 (TreA) [QSL44627.1]
GH42 (1): G0D89_15930 [QSL44084.1]
GH73 (1): G0D89_14695 (FlgJ) [QSL43730.1]
GH77 (1): G0D89_28680 (MalQ) [QSL46547.1]
GH87 (1): G0D89_21695 [QSL45154.1]
GH102 (1): G0D89_02160 [QSL41403.1]
GH103 (1): G0D89_04665 (MltB) [QSL41863.1]
GH104 (1): G0D89_09925 [QSL42827.1]
GH176 (1): G0D89_18620 [QSL44583.1]
GHnc (6): G0D89_06330 [QSL42165.1]; G0D89_18955 [QSL44645.1]; G0D89_00290 [QSL41061.1]; G0D89_20695 [QSL44971.1]; G0D89_00960 [QSL41189.1]; G0D89_08860 (MltG) [QSL42632.1]
GHnc+GH13 (1): G0D89_28655 [QSL46542.1]
GT1 (1): G0D89_24645 [QSL45700.1]
GT2 (14): G0D89_21825 [QSL45177.1]; G0D89_28880 [QSL46587.1]; G0D89_03865 [QSL41712.1]; G0D89_03815 (fragment) [QSL41703.1]; G0D89_15600 [QSL43904.1]; G0D89_24180 [QSL45614.1]; G0D89_11270 [QSL43076.1]; G0D89_22185 (PgaC) [QSL45243.1]; G0D89_08695 [QSL42600.1]; G0D89_03780 [QSL41698.1]; G0D89_11275 [QSL43077.1]; G0D89_16220 [QSL44140.1]; G0D89_28905 [QSL46592.1]; G0D89_06420 (BcsA) [QSL42183.1]
GT2+GH26 (1): G0D89_18990 [QSL44652.1]
GT2+GT2 (1): G0D89_03785 [QSL43967.1]
GT4 (12): G0D89_21715 [QSL45158.1]; G0D89_11085 [QSL43040.1]; G0D89_21700 [QSL45155.1]; G0D89_28860 [QSL46583.1]; G0D89_24160 [QSL45610.1]; G0D89_21705 [QSL45156.1]; G0D89_24165 [QSL45611.1]; G0D89_28895 [QSL46590.1]; G0D89_05265 [QSL41969.1]; G0D89_00780 [QSL41154.1]; G0D89_03860 [QSL41711.1]; G0D89_08820 [QSL42625.1]
GT4+GT2 (2): G0D89_03800 [QSL41701.1]; G0D89_03810 [QSL43968.1]
GT4+GT4 (1): G0D89_23070 [QSL45403.1]
GT9 (7): G0D89_28915 [QSL46594.1]; G0D89_12825 (WaaF) [QSL43376.1]; G0D89_03880 (WaaC) [QSL41715.1]; G0D89_28900 [QSL46591.1]; G0D89_04300 (WaaC) [QSL41795.1]; G0D89_28425 [QSL46501.1]; G0D89_28435 [QSL46503.1]
GT19 (1): G0D89_09435 (LpxB) [QSL42742.1]
GT20 (3): G0D89_20680 (OtsA) [QSL44968.1]; G0D89_05255 (OtsA) [QSL41967.1]; G0D89_11660 (OtsA) [QSL43149.1]
GT21 (1): G0D89_05325 [QSL41981.1]
GT28 (1): G0D89_02290 (MurG) [QSL41422.1]
GT30 (1): G0D89_03890 [QSL41717.1]
GT41 (1): G0D89_00725 [QSL41143.1]
GT51 (7): G0D89_02565 (MtgA) [QSL41470.1]; G0D89_01485 [QSL41282.1]; G0D89_17520 [QSL44378.1]; G0D89_20215 (PbpC) [QSL46057.1]; G0D89_21045 [QSL45034.1]; G0D89_16625 [QSL44215.1]; G0D89_09165 [QSL42689.1]
GT83 (1): G0D89_08680 [QSL42597.1]
GT104 (1): G0D89_05100 (EarP) [QSL41943.1]
GT119 (2): G0D89_02285 (FtsW) [QSL41421.1]; G0D89_15220 (RodA) [QSL43834.1]
GT121 (2): G0D89_15595 [QSL44038.1]; G0D89_11280 [QSL43078.1]
GTnc (3): G0D89_24175 [QSL45613.1]; G0D89_28430 [QSL46502.1]; G0D89_15590 [QSL43903.1]
CE4 (1): G0D89_09245 (PuuE) [QSL42705.1]
CE4+GH153 (1): G0D89_22180 (PgaB) [QSL45242.1]
CE9 (1): G0D89_13690 (NagA) [QSL43538.1]
CE11 (1): G0D89_02325 [QSL43951.1]
CBM32 (1): G0D89_17960 [QSL44459.1]
CBM48+GH13 (2): G0D89_28675 (TreZ) [QSL46546.1]; G0D89_28670 (GlgX) [QSL46545.1]
CBM50 (5): G0D89_06055 [QSL42117.1]; G0D89_20005 [QSL44842.1]; G0D89_08795 (LysM) [QSL42620.1]; G0D89_23390 [QSL45465.1]; G0D89_08490 [QSL42561.1]
CBMnc+GH13 (1): G0D89_28665 (GlgB) [QSL46544.1]

Name of this entry: Burkholderia multivorans P1Bm2012b.